Organism: Rhodococcus koreensis. Proteins placed by automatic annotation (unreviewed entries).

Sub-pathway: glycine from L-serine
Step 1 of 1: glycine hydroxymethyltransferase (EC 2.1.2.1). Genes: glyA (SAMN04490239_0683, A0A1H4IHC0), glyA (SAMN04490239_3018, A0A1H4Q2W6), glyA (SAMN04490239_6093, A0A1H4WMM1), glyA (SAMN04490239_6381, A0A1H4X5M8), glyA (SAMN04490239_7648, A0A1H4ZF27)
  (6R)-5,10-methylene-5,6,7,8-tetrahydrofolate + glycine + H2O = (6S)-5,6,7,8-tetrahydrofolate + L-serine [RHEA:15481]

Pathway: glycine biosynthesis (amino-acid biosynthesis) in Rhodococcus koreensis.
